Organism: Panicum virgatum
Source: SwitchgrassCyc enzyme list, placed on PMN pathways by enzyme name (computationally predicted pathway/genome database)

Reactions in order:
1. H+ + L-serine => ethanolamine + CO2 (EC 4.1.1)
   no enzyme is linked to this step in the database
2. ethanolamine + ATP => H+ + O-phosphoethanolamine + ADP (EC 2.7.1.82)
   enzyme: ethanolamine kinase, encoded by Pavir.2KG203116, Pavir.2KG347812, Pavir.5NG116600, Pavir.5NG440500, Pavir.3NG258067, Pavir.3KG325400, Pavir.5KG473100, Pavir.5KG064335, Pavir.2NG338000
3. S-adenosyl-L-methionine + O-phosphoethanolamine => H+ + S-adenosyl-L-homocysteine + N-methylethanolamine phosphate (EC 2.1.1.103)
   enzyme: phosphoethanolamine N-methyltransferase, encoded by Pavir.5NG452100, Pavir.5NG587300, Pavir.3NG183518, Pavir.5NG452300, Pavir.3NG118600, Pavir.9KG190600, Pavir.3KG266019, Pavir.3KG279100, Pavir.5KG482400, Pavir.5KG625600, Pavir.5KG482500, Pavir.4NG286838, Pavir.9NG305900
4. S-adenosyl-L-methionine + N-methylethanolamine phosphate => H+ + N-dimethylethanolamine phosphate + S-adenosyl-L-homocysteine (EC 2.1.1.103)
   no enzyme is linked to this step in the database
5. S-adenosyl-L-methionine + N-dimethylethanolamine phosphate => H+ + phosphocholine + S-adenosyl-L-homocysteine (EC 2.1.1.103)
   no enzyme is linked to this step in the database
6. phosphocholine + H2O => choline + phosphate (EC 3.1.3.75; location: periplasm (sensu Gram-negative Bacteria))
   no enzyme is linked to this step in the database
7. H+ + phosphocholine + CTP => CDP-choline + diphosphate (EC 2.7.7.15)
   enzyme: CTP:phosphocholine cytidylyltransferase, encoded by Pavir.6NG064900, Pavir.1NG067500, Pavir.9KG233000, Pavir.6KG063500, Pavir.1KG075800, Pavir.7NG123134, Pavir.9NG364800
8. a 1,2-diacyl-sn-glycerol + CDP-choline => a phosphatidylcholine + CMP + H+ (EC 2.7.8.2)
   enzyme: diacylglycerol cholinephosphotransferase, encoded by Pavir.4KG175900, Pavir.4KG321205, Pavir.1NG051700, Pavir.1KG016100, Pavir.4NG129200, Pavir.4NG199700
9. a phosphatidylcholine + H2O => a phosphatidate + choline + H+ (EC 3.1.4.4)
   enzyme: phosphatidylcholine cholineesterase, encoded by Pavir.2NG522546, Pavir.8KG382602, Pavir.4KG319500, Pavir.4KG340400, Pavir.2KG125248, Pavir.2KG125500, Pavir.1NG050900, Pavir.2KG337500, Pavir.2KG389800, Pavir.3NG249579, Pavir.3NG234641, Pavir.5NG218900, Pavir.5NG073000, Pavir.9KG363200, Pavir.3NG146300, Pavir.3NG201500, Pavir.9KG400400, Pavir.9KG017960, Pavir.9KG569800, Pavir.6KG259300, Pavir.3KG156100, Pavir.3KG229158, Pavir.1KG015693, Pavir.5KG192600, Pavir.5KG070200, Pavir.8NG324100, Pavir.4NG186300, Pavir.9NG541000, Pavir.9NG002000, Pavir.4NG258300, Pavir.2NG336012, Pavir.9NG496500, Pavir.2NG456800, Pavir.9NG779400
10. S-adenosyl-L-methionine + ethanolamine => H+ + N-monomethylethanolamine + S-adenosyl-L-homocysteine (EC 2.1.1)
11. S-adenosyl-L-methionine + N-monomethylethanolamine => H+ + N-dimethylethanolamine + S-adenosyl-L-homocysteine (EC 2.1.1)
12. S-adenosyl-L-methionine + N-dimethylethanolamine => H+ + choline + S-adenosyl-L-homocysteine (EC 2.1.1)

Genes (69): Pavir.2KG203116, Pavir.2KG347812, Pavir.5NG116600, Pavir.5NG440500, Pavir.3NG258067, Pavir.3KG325400, Pavir.5KG473100, Pavir.5KG064335, Pavir.2NG338000, Pavir.5NG452100, Pavir.5NG587300, Pavir.3NG183518, Pavir.5NG452300, Pavir.3NG118600, Pavir.9KG190600, Pavir.3KG266019, Pavir.3KG279100, Pavir.5KG482400, Pavir.5KG625600, Pavir.5KG482500, Pavir.4NG286838, Pavir.9NG305900, Pavir.6NG064900, Pavir.1NG067500, Pavir.9KG233000, Pavir.6KG063500, Pavir.1KG075800, Pavir.7NG123134, Pavir.9NG364800, Pavir.4KG175900, Pavir.4KG321205, Pavir.1NG051700, Pavir.1KG016100, Pavir.4NG129200, Pavir.4NG199700, Pavir.2NG522546, Pavir.8KG382602, Pavir.4KG319500, Pavir.4KG340400, Pavir.2KG125248, Pavir.2KG125500, Pavir.1NG050900, Pavir.2KG337500, Pavir.2KG389800, Pavir.3NG249579, Pavir.3NG234641, Pavir.5NG218900, Pavir.5NG073000, Pavir.9KG363200, Pavir.3NG146300, Pavir.3NG201500, Pavir.9KG400400, Pavir.9KG017960, Pavir.9KG569800, Pavir.6KG259300, Pavir.3KG156100, Pavir.3KG229158, Pavir.1KG015693, Pavir.5KG192600, Pavir.5KG070200, Pavir.8NG324100, Pavir.4NG186300, Pavir.9NG541000, Pavir.9NG002000, Pavir.4NG258300, Pavir.2NG336012, Pavir.9NG496500, Pavir.2NG456800, Pavir.9NG779400

The pathway described above is: superpathway of choline biosynthesis

Identifier: PWY-4762
Pathway class: Fatty Acid and Lipid Biosynthesis
Sub-pathways: choline biosynthesis III; choline biosynthesis I
Evidence in the reference record: curator inference

Summary (from the reference record of this pathway):
Summary from MetaCyc: Choline is a fundamental metabolite in plants because of its contribution to the synthesis of the membrane phospholipid phosphatidylcholine, which accounts for 40 to 60% of lipids in non-plastid plant membranes [PMID 12215503]. Choline is also a precursor for the formation of glycine betaine (glycine betaine biosynthesis III (plants)) in certain plants such as spinach, where this osmoprotectant is accumulated and confers also tolerance to salinity, drought, and other environmental stresses. In addition choline has been recognized as an essential nutrient for humans [PMID 11481443]. The choline biosynthetic pathway enables plants to decouple choline synthesis from lipid metabolism (Kennedy pathway - triacylglycerol biosynthesis) and provides them with the metabolic flexibility to adapt to environmental conditions where large and variable amounts of choline are beneficial for survival [PMID 11461929]. The first step in choline biosynthesis is the direct decarboxylation of serine to ethanolamine [PMID 11461929], which is catalyzed by a serine decarboxylase unique to plants [PMID 14634155]. Ethanolamine is widely recognized as the entrance compound to choline biosynthesis. The synthesis of choline from ethanolamine may take place at three parallel pathways, where three consecutive N-methylation steps are carried out either on free-bases, phospho-bases [PMID 10799484], phosphatidyl-bases [PMID 11481443] or a mixture of the latter. The biosynthesis of choline appears to be regulated by a feedback response of phosphocholine inhibiting its own synthesis by decreasing N-methyltransferase (PEAMT) activities involved in the pathway [PMID 10799484]. The activity of PEAMT was considerably increased when plants were exposed to salt stress [PMID 10799484] [PMID 12232019], which is consistent with the high demand for choline as osmoprotectant precursor in such plants. The release of choline from the different pathway levels is species-specific. Phosphocholine can either be directly dephosphorylated to release choline as observed in spinach [PMID 12232019] or incorporated into phosphatidylcholine with the subsequent release of choline, as in tobacco [PMID 10806254].
